Organism: Sphingomonas chungangi. Proteins placed by automatic annotation (unreviewed entries).

Sub-pathway: isopentenyl diphosphate from 1-deoxy-D-xylulose 5-phosphate
Step 1 of 6: 1-deoxy-D-xylulose-5-phosphate reductoisomerase (EC 1.1.1.267). Genes: dxr (HZF05_16500, A0A838LAE9)
  2-C-methyl-D-erythritol 4-phosphate + NADP(+) = 1-deoxy-D-xylulose 5-phosphate + NADPH + H(+) [RHEA:13717]
Step 3 of 6: 4-(cytidine 5'-diphospho)-2-C-methyl-D-erythritol kinase (EC 2.7.1.148). Genes: ispE (HZF05_19905, A0A838LBV7)
  4-CDP-2-C-methyl-D-erythritol + ATP = 4-CDP-2-C-methyl-D-erythritol 2-phosphate + ADP + H(+) [RHEA:18437]
Step 4 of 6: 2-C-methyl-D-erythritol 2,4-cyclodiphosphate synthase (EC 4.6.1.12); 2-C-methyl-D-erythritol 4-phosphate cytidylyltransferase (EC 2.7.7.60). Genes: ispDF (HZF05_16165, A0A838L8J2)
  4-CDP-2-C-methyl-D-erythritol 2-phosphate = 2-C-methyl-D-erythritol 2,4-cyclic diphosphate + CMP [RHEA:23864]
  2-C-methyl-D-erythritol 4-phosphate + CTP + H(+) = 4-CDP-2-C-methyl-D-erythritol + diphosphate [RHEA:13429]
Step 5 of 6: (E)-4-hydroxy-3-methylbut-2-enyl-diphosphate synthase (flavodoxin) (EC 1.17.7.3). Genes: ispG (HZF05_01435, A0A838L117)
  (2E)-4-hydroxy-3-methylbut-2-enyl diphosphate + oxidized [flavodoxin] + H2O + 2 H(+) = 2-C-methyl-D-erythritol 2,4-cyclic diphosphate + reduced [flavodoxin] [RHEA:43604]
Step 6 of 6: 4-hydroxy-3-methylbut-2-enyl diphosphate reductase (EC 1.17.7.4). Genes: ispH (HZF05_11630, A0A838L6S7), ispH (HZF05_13175, A0A838LAA5)
  dimethylallyl diphosphate + 2 oxidized [2Fe-2S]-[ferredoxin] + H2O = (2E)-4-hydroxy-3-methylbut-2-enyl diphosphate + 2 reduced [2Fe-2S]-[ferredoxin] + 2 H(+) [RHEA:24825]
  isopentenyl diphosphate + 2 oxidized [2Fe-2S]-[ferredoxin] + H2O = (2E)-4-hydroxy-3-methylbut-2-enyl diphosphate + 2 reduced [2Fe-2S]-[ferredoxin] + 2 H(+) [RHEA:24488]

Pathway: isopentenyl diphosphate biosynthesis via DXP pathway (isoprenoid biosynthesis) in Sphingomonas chungangi.
